A KEGG organism pathway
Organism: Pyruvatibacter mobilis (Prokaryotes > Bacteria > Alphaproteobacteria > Pyruvatibacter)
Projected from a reference pathway through KEGG orthologs, so not all of it need apply to this organism.

[Reaction sequence 1]
Step 1: Pyruvate + Thiamin diphosphate => 2-(alpha-Hydroxyethyl)thiamine diphosphate. Pyruvate + Thiamin diphosphate <=> 2-(alpha-Hydroxyethyl)thiamine diphosphate + CO2 (R00014, EC 1.2.4.1). Catalysed by pyruvate dehydrogenase E1 component subunit alpha: pdhA (HG718_07345); pyruvate dehydrogenase E1 component subunit beta: HG718_07340.
Step 2: 2-(alpha-Hydroxyethyl)thiamine diphosphate + Enzyme N6-(lipoyl)lysine <=> [Dihydrolipoyllysine-residue acetyltransferase] S-acetyldihydrolipoyllysine + Thiamin diphosphate (R03270, EC 1.2.4.1). Catalysed by pyruvate dehydrogenase E1 component subunit alpha: pdhA; pyruvate dehydrogenase E1 component subunit beta: HG718_07340.
Step 3: [Dihydrolipoyllysine-residue acetyltransferase] S-acetyldihydrolipoyllysine <=> Acetyl-CoA + Enzyme N6-(dihydrolipoyl)lysine. Acetyl-CoA + Enzyme N6-(dihydrolipoyl)lysine <=> CoA + [Dihydrolipoyllysine-residue acetyltransferase] S-acetyldihydrolipoyllysine (R02569, EC 2.3.1.12). Catalysed by pyruvate dehydrogenase E2 component (dihydrolipoyllysine-residue acetyltransferase): HG718_07330.
Alternative to steps 1-3: Pyruvate => Acetyl-CoA. Pyruvate + CoA + NAD+ <=> Acetyl-CoA + CO2 + NADH + H+ (R00209, EC 1.2.1.104). Catalysed by pyruvate dehydrogenase E1 component subunit alpha: pdhA; pyruvate dehydrogenase E1 component subunit beta: HG718_07340; dihydrolipoyl dehydrogenase: lpdA (HG718_07325), HG718_14910; pyruvate dehydrogenase E2 component (dihydrolipoyllysine-residue acetyltransferase): HG718_07330.
Step 4: Enzyme N6-(dihydrolipoyl)lysine <=> Enzyme N6-(lipoyl)lysine. Enzyme N6-(dihydrolipoyl)lysine + NAD+ <=> Enzyme N6-(lipoyl)lysine + NADH + H+ (R07618, EC 1.8.1.4). Catalysed by dihydrolipoyl dehydrogenase: lpdA, HG718_14910.

[Reaction sequence 2]
Step 1: (S)-Malate <=> Pyruvate + CO2. (S)-Malate + NADP+ <=> Pyruvate + CO2 + NADPH + H+ (R00216, EC 1.1.1.40). Catalysed by malate dehydrogenase (oxaloacetate-decarboxylating)(NADP+): HG718_13275.
Step 2: Pyruvate <=> Phosphoenolpyruvate. ATP + Pyruvate + Orthophosphate <=> AMP + Phosphoenolpyruvate + Diphosphate (R00206, EC 2.7.9.1). Catalysed by pyruvate, orthophosphate dikinase: HG718_09970.

[Further reactions]
Oxaloacetate <=> (S)-Malate. (S)-Malate + NAD+ <=> Oxaloacetate + NADH + H+ (R00342, EC 1.1.1.37). Catalysed by malate dehydrogenase: mdh (HG718_14875).
Pyruvate <=> Phosphoenolpyruvate. ATP + Pyruvate + H2O <=> AMP + Phosphoenolpyruvate + Orthophosphate (R00199, EC 2.7.9.2). Catalysed by pyruvate, water dikinase: ppsA (HG718_10790).
Phosphoenolpyruvate => Pyruvate. ATP + Pyruvate <=> ADP + Phosphoenolpyruvate (R00200, EC 2.7.1.40). Catalysed by pyruvate kinase: pyk (HG718_01735).
Acetate <=> Acetyl adenylate. ATP + Acetate <=> Diphosphate + Acetyl adenylate (R00316, EC 6.2.1.1). Catalysed by acetyl-CoA synthetase: acs (HG718_14055).
Acetyl adenylate <=> Acetyl-CoA. Acetyl adenylate + CoA <=> AMP + Acetyl-CoA (R00236, EC 6.2.1.1). Catalysed by acetyl-CoA synthetase: acs.
Acetyl-CoA => Acetoacetyl-CoA. 2 Acetyl-CoA <=> CoA + Acetoacetyl-CoA (R00238, EC 2.3.1.9). Catalysed by acetyl-CoA C-acetyltransferase: HG718_06965, HG718_07850, HG718_08485, HG718_11115, HG718_11260, HG718_15295.
Acetyl-CoA => (S)-Malate. (S)-Malate + CoA <=> Acetyl-CoA + H2O + Glyoxylate (R00472, EC 2.3.3.9). Catalysed by malate synthase: HG718_09420.
Pyruvate => Oxaloacetate. ATP + Pyruvate + HCO3- <=> ADP + Orthophosphate + Oxaloacetate (R00344, EC 6.4.1.1). Catalysed by pyruvate carboxylase: HG718_10740.
Acetyl-CoA => Malonyl-CoA. ATP + Acetyl-CoA + HCO3- <=> ADP + Orthophosphate + Malonyl-CoA (R00742, EC 6.4.1.2). Catalysed by acetyl-CoA carboxylase, biotin carboxylase subunit: accC (HG718_08095); acetyl-CoA carboxylase carboxyl transferase subunit alpha: HG718_00985; acetyl-CoA carboxylase carboxyl transferase subunit beta: HG718_12025; acetyl-CoA carboxylase biotin carboxyl carrier protein: HG718_06260, accB (HG718_08090).
Acetyl-CoA => alpha-Isopropylmalate. alpha-Isopropylmalate + CoA <=> Acetyl-CoA + 3-Methyl-2-oxobutanoic acid + H2O (R01213, EC 2.3.3.13). Catalysed by 2-isopropylmalate synthase: HG718_03505, HG718_08555.
(R)-Lactate => Pyruvate. (R)-Lactate + 2 Ferricytochrome c <=> Pyruvate + 2 Ferrocytochrome c + 2 H+ (R00197, EC 1.1.2.4). Catalysed by D-lactate dehydrogenase (cytochrome): HG718_03335.
(R)-Lactate <=> Pyruvate. (R)-Lactate + NAD+ <=> Pyruvate + NADH + H+ (R00704, EC 1.1.1.28). Catalysed by D-lactate dehydrogenase: HG718_10785.
Oxaloacetate <=> Phosphoenolpyruvate. ATP + Oxaloacetate <=> ADP + Phosphoenolpyruvate + CO2 (R00341, EC 4.1.1.49). Catalysed by phosphoenolpyruvate carboxykinase (ATP): HG718_11920.
Phosphoenolpyruvate => Pyruvate. Nucleoside triphosphate + Pyruvate <=> NDP + Phosphoenolpyruvate (R02320, EC 2.7.1.40). Catalysed by pyruvate kinase: pyk.
(S)-Malate <=> Fumarate. (S)-Malate <=> Fumarate + H2O (R01082, EC 4.2.1.2). Catalysed by fumarate hydratase, class II: fumC (HG718_03355).
Acetaldehyde <=> Acetate. Acetaldehyde + NAD+ + H2O <=> Acetate + NADH + H+ (R00710, EC 1.2.1.3). Catalysed by aldehyde dehydrogenase (NAD+): HG718_10965.
Ethanol <=> Acetaldehyde. Ethanol + NAD+ <=> Acetaldehyde + NADH + H+ (R00754, EC 1.1.1.1). Catalysed by S-(hydroxymethyl)glutathione dehydrogenase / alcohol dehydrogenase: HG718_06690; alcohol dehydrogenase, propanol-preferring: HG718_08240.
(R)-S-Lactoylglutathione => (R)-Lactate. (R)-S-Lactoylglutathione + H2O <=> Glutathione + (R)-Lactate (R01736, EC 3.1.2.6). Catalysed by hydroxyacylglutathione hydrolase: gloB (HG718_00185), HG718_07215.
(R)-S-Lactoylglutathione <=> Methylglyoxal. (R)-S-Lactoylglutathione <=> Glutathione + Methylglyoxal (R02530, EC 4.4.1.5). Catalysed by lactoylglutathione lyase: HG718_06115.

This pathway is Pyruvate metabolism - Pyruvatibacter mobilis.
KEGG pathway pmob00620
Class: Metabolism > Carbohydrate metabolism

[Modules complete in this genome]
Pyruvate oxidation, pyruvate => acetyl-CoA (M00307)
CAM (Crassulacean acid metabolism), light (M00169)
